Organism: Brochothrix thermosphacta. Proteins placed by automatic annotation (unreviewed entries).

Sub-pathway: heme A from heme O
Step 1 of 1: heme a synthase (EC 1.17.99.9). Genes: ctaA (CNY62_02280, A0A1D2KUR3)
  Fe(II)-heme o + 2 A + H2O = Fe(II)-heme a + 2 AH2 [RHEA:63388]

Pathway: heme A biosynthesis (porphyrin-containing compound metabolism) in Brochothrix thermosphacta.
